Riboflavin biosynthesis in Sulfurovum riftiae

Class: Cofactor biosynthesis. Proteins placed by automatic annotation (unreviewed entries).

Sub-pathway: 2-hydroxy-3-oxobutyl phosphate from D-ribulose 5-phosphate
Step 1 of 1: 3,4-dihydroxy-2-butanone-4-phosphate synthase (EC 4.1.99.12). Genes: ribB (AS592_03660, A0A151CHR8)
  D-ribulose 5-phosphate = (2S)-2-hydroxy-3-oxobutyl phosphate + formate + H(+) [RHEA:18457]

Sub-pathway: 5-amino-6-(D-ribitylamino)uracil from GTP
Step 1 of 4: GTP cyclohydrolase II (EC 3.5.4.25). Genes: ribA (AS592_02275, A0A151CFA2)
  GTP + 4 H2O = 2,5-diamino-6-hydroxy-4-(5-phosphoribosylamino)-pyrimidine + formate + 2 phosphate + 3 H(+) [RHEA:23704]

Sub-pathway: riboflavin from 2-hydroxy-3-oxobutyl phosphate and 5-amino-6-(D-ribitylamino)uracil
Step 1 of 2: 6,7-dimethyl-8-ribityllumazine synthase (EC 2.5.1.78). Genes: ribH (AS592_05740, A0A151CFM4)
  (2S)-2-hydroxy-3-oxobutyl phosphate + 5-amino-6-(D-ribitylamino)uracil = 6,7-dimethyl-8-(1-D-ribityl)lumazine + phosphate + 2 H2O + H(+) [RHEA:26152]

Not placed at a step:
Other members. Genes: AS592_05980 (A0A151CFN0)
